# Phytohormone action > brassinosteroid > conjugation and degradation > brassinosteroid hydroxylase (CYP72B)

Organism: Oryza brachyantha
Source: MapMan bin assignment (PLAZA 5.0)

Genes assigned to this bin (2):
- OB06G27830
- OB01G26180

Identifier: 11.3.3.2
Parent bin: Phytohormone action > brassinosteroid > conjugation and degradation
